Alpha-ribazole biosynthesis in Kitasatospora cineracea

Class: Nucleoside biosynthesis. Proteins placed by automatic annotation (unreviewed entries).

Sub-pathway: alpha-ribazole from 5,6-dimethylbenzimidazole
Step 1 of 2: nicotinate-nucleotide--dimethylbenzimidazole phosphoribosyltransferase (EC 2.4.2.21). Genes: cobT (EDD38_4166, A0A3N4RSE6), EDD38_3501 (A0A3N4SF96)
  5,6-dimethylbenzimidazole + nicotinate beta-D-ribonucleotide = alpha-ribazole 5'-phosphate + nicotinate + H(+) [RHEA:11196]
